One subsystem of Path2Models BMID000000141272, a genome-scale metabolic model of Nitrosopumilus maritimus (strain SCM1): 22 reactions and 24 genes.
The model assigns no subsystems; reactions are grouped by the KEGG pathway of their KEGG reaction, so a group may be only a fragment of its pathway. Arrows are two-way because the pipeline did not curate directions.

1. isocitrate hydro-lyase (cis-aconitate-forming), EC 4.2.1.3
   H2O + cis-aconitate(3-) <=> isocitrate(3-)  (intracellular)
   Genes: NMAR_RS07935
   KEGG R01900

2. citrate hydro-lyase (cis-aconitate-forming), EC 4.2.1.3, 4.2.1.4
   H2O + cis-aconitate(3-) <=> citrate  (intracellular)
   Genes: NMAR_RS07935 or MetaCyc_GI3J_1520_MONOMER
   KEGG R01325

3. acetyl-CoA:oxaloacetate C-acetyltransferase (thioester-hydrolysing), EC 2.3.3.1, 2.3.3.3, 4.1.3.7
   H2O + acetyl-CoA(4-) + oxaloacetate <=> H(+) + CoA + citrate  (intracellular)
   Genes: NMAR_RS05890 or NMAR_RS08665 or MetaCyc_GI3J_1130_MONOMER
   KEGG R00351

4. Acetyl-CoA:acetyl-CoA C-acetyltransferase, EC 2.3.1.16, 2.3.1.9
   CoA + acetoacetyl-CoA(4-) <=> 2 acetyl-CoA(4-)  (intracellular)
   Genes: NMAR_RS08720
   KEGG R00238

5. L-Glutamate:ammonia ligase (ADP-forming), EC 6.3.1.2
   H(+) + L-glutamine zwitterion + ADP + phosphate <=> NH4(+) + ATP + L-glutamate  (intracellular)
   Genes: glnA or glnA or MetaCyc_GI3J_1818_MONOMER or MetaCyc_GI3J_1838_MONOMER
   KEGG R00253

6. N-Formyl-L-glutamate amidohydrolase, EC 3.5.1.68
   formate + L-glutamate <=> N-formyl-L-glutamate(2-) + H2O  (intracellular)
   Genes: MetaCyc_GI3J_1031_MONOMER
   KEGG R00525

7. glycine synthase, EC 1.4.4.2, 1.8.1.4, 2.1.2.10
   glycine + (6S)-5,6,7,8-tetrahydrofolate + NAD(+) <=> NADH(2-) + CO(2) + NH4(+) + (6R)-5,10-methylenetetrahydrofolate  (intracellular)
   KEGG R01221

8. 5,10-Methylenetetrahydrofolate:glycine hydroxymethyltransferase, EC 2.1.2.1
   (6R)-5,10-methylenetetrahydrofolate + H2O + glycine <=> L-serine + (6S)-5,6,7,8-tetrahydrofolate  (intracellular)
   Genes: NMAR_RS09575 or MetaCyc_GI3J_1841_MONOMER
   KEGG R00945

9. L-Serine:glyoxylate aminotransferase, EC 2.6.1.45
   L-serine + glyoxylate <=> glycine + 3-hydroxypyruvate  (intracellular)
   Genes: NMAR_RS09575
   KEGG R00588

10. D-Glycerate:NAD+ 2-oxidoreductase, EC 1.1.1.26, 1.1.1.29, 1.1.1.79, 1.1.1.81
   H(+) + NADH(2-) + 3-hydroxypyruvate <=> D-glycerate + NAD(+)  (intracellular)
   Genes: NMAR_RS02210
   KEGG R01388

11. D-Glycerate:NADP+ 2-oxidoreductase, EC 1.1.1.79, 1.1.1.81, 1.1.1.92
   H(+) + 3-hydroxypyruvate + NADPH <=> D-glycerate + NADP(+)  (intracellular)
   Genes: NMAR_RS02210 or MetaCyc_GI3J_1142_MONOMER
   KEGG R01392

12. (R)-Glycerate:NADP+ oxidoreductase, EC 1.1.1.60
   H(+) + 2-hydroxy-3-oxopropanoate + NADPH <=> D-glycerate + NADP(+)  (intracellular)
   Genes: MetaCyc_GI3J_660_MONOMER
   KEGG R01747

13. glycolate:NADP+ oxidoreductase, EC 1.1.1.26, 1.1.1.79
   H(+) + NADPH + glyoxylate <=> glycolate + NADP(+)  (intracellular)
   Genes: NMAR_RS02210
   KEGG R00465

14. Glycolate:NAD+ oxidoreductase, EC 1.1.1.26, 1.1.1.29, 1.1.1.79
   H(+) + NADH(2-) + glyoxylate <=> glycolate + NAD(+)  (intracellular)
   Genes: NMAR_RS02210 or MetaCyc_GI3J_430_MONOMER
   KEGG R00717

15. Glycolate:oxygen 2-oxidoreductase, EC 1.1.3.-, 1.1.3.15
   hydrogen peroxide + glyoxylate <=> glycolate + dioxygen  (intracellular)
   Genes: NMAR_RS02210
   KEGG R00475

16. glycolate:acceptor 2-oxidoreductase, EC 1.1.99.14
   AH2 + glyoxylate <=> glycolate + an oxidized electron acceptor  (intracellular)
   Genes: NMAR_RS02210
   KEGG R00476

17. (S)-malate:NAD+ oxidoreductase, EC 1.1.1.299, 1.1.1.37, 1.1.1.38
   H(+) + NADH(2-) + oxaloacetate <=> NAD(+) + (S)-malate  (intracellular)
   Genes: NMAR_RS01800 or MetaCyc_GI3J_1613_MONOMER
   KEGG R00342

18. 10-Formyltetrahydrofolate amidohydrolase, EC 3.5.1.10
   H2O + 10-formyltetrahydrofolate(2-) <=> H(+) + formate + (6S)-5,6,7,8-tetrahydrofolate  (intracellular)
   Genes: NMAR_RS01170 or MetaCyc_GI3J_228_MONOMER
   KEGG R00944

19. (R)-Methylmalonyl-CoA CoA-carbonylmutase, EC 5.4.99.2
   succinyl-CoA(5-) <=> (R)-methylmalonyl-CoA(5-)  (intracellular)
   Genes: NMAR_RS05115 or NMAR_RS05135
   KEGG R00833

20. Methylmalonyl-CoA epimerase, EC 5.1.99.1
   (R)-methylmalonyl-CoA(5-) <=> (S)-methylmalonyl-CoA(5-)  (intracellular)
   Genes: mce
   KEGG R02765

21. (3R)-3-Hydroxybutanoyl-CoA hydro-lyase, EC 1.1.1.36, 4.2.1.55
   H2O + crotonoyl-CoA(4-) <=> (R)-3-hydroxybutanoyl-CoA(4-)  (intracellular)
   Genes: NMAR_RS07000
   KEGG R03027

22. (2S)-ethylmalonyl-CoA epimerase, EC 5.1.99.1
   (2S)-ethylmalonyl-CoA <=> (S)-ethylmalonyl-CoA  (intracellular)
   Genes: mce
   KEGG R09979

Subsystem: Glyoxylate and dicarboxylate metabolism